Organism: Leptolyngbya boryana NIES-2135. Proteins placed by automatic annotation (unreviewed entries).

Member: glucosamine-1-phosphate N-acetyltransferase (EC 2.3.1.157); UDP-N-acetylglucosamine diphosphorylase (EC 2.7.7.23). Genes: glmU (NIES2135_33760, A0A1Z4JIF0)
  alpha-D-glucosamine 1-phosphate + acetyl-CoA = N-acetyl-alpha-D-glucosamine 1-phosphate + CoA + H(+) [RHEA:13725]
  N-acetyl-alpha-D-glucosamine 1-phosphate + UTP + H(+) = UDP-N-acetyl-alpha-D-glucosamine + diphosphate [RHEA:13509]
Member: UDP-3-O-(3-hydroxymyristoyl)glucosamine N-acyltransferase (EC 2.3.1.191). Genes: lpxD (NIES2135_55740, A0A1Z4JPM0)
  a UDP-3-O-[(3R)-3-hydroxyacyl]-alpha-D-glucosamine + a (3R)-hydroxyacyl-[ACP] = a UDP-2-N,3-O-bis[(3R)-3-hydroxyacyl]-alpha-D-glucosamine + holo-[ACP] + H(+) [RHEA:53836]
Member: lipid-A-disaccharide synthase (EC 2.4.1.182). Genes: lpxB (NIES2135_54590, A0A1Z4JPD9)
  a lipid X + a UDP-2-N,3-O-bis[(3R)-3-hydroxyacyl]-alpha-D-glucosamine = a lipid A disaccharide + UDP + H(+) [RHEA:67828]

Pathway: LPS lipid A biosynthesis (bacterial outer membrane biogenesis) in Leptolyngbya boryana NIES-2135.
